EMBL GEMs Actinoplanes regularis DSM 43151: Aromatic Acid Breakdown
Organism: Actinoplanes regularis DSM 43151
3 reactions and 2 genes.
The model file names no subsystems; reactions are grouped by the subsystem or pathway that their identifiers have in BiGG, VMH, KEGG or MetaCyc, so a group may be only a fragment of its pathway.

1. HPA permease
   H+ [periplasm] + 3 Hydroxyphenylacetic acid [periplasm] -> H+ [cytosol] + 3 Hydroxyphenylacetic acid [cytosol]
   Genes: WP_089294701.1

2. HPA monooxygenase, EC 1.14.14.9
   H+ + NADH + O2 + 3 Hydroxyphenylacetic acid -> H2O + NAD+ + 3-4-Dihydroxyphenylacetate  (cytosol)

3. Phenylacetic acid transport via outer membrane porin
   Phenylacetic acid [extracellular space] <-> Phenylacetic acid [periplasm]
   Genes: WP_089293817.1